A KEGG organism pathway
Organism: Pseudoduganella armeniaca (Prokaryotes > Bacteria > Betaproteobacteria > Pseudoduganella)
Projected from a reference pathway through KEGG orthologs, so not all of it need apply to this organism.

Reactions:
L-Tryptophan => L-Formylkynurenine. L-Tryptophan + Oxygen <=> L-Formylkynurenine (R00678, EC 1.13.11.11). Catalysed by tryptophan 2,3-dioxygenase: kynA (C9I28_19830).
3-Hydroxy-L-kynurenine => 3-Hydroxyanthranilate. 3-Hydroxy-L-kynurenine + H2O <=> 3-Hydroxyanthranilate + L-Alanine (R02668, EC 3.7.1.3). Catalysed by kynureninase: kynU (C9I28_19825).
3-Hydroxyanthranilate => Cinnavalininate. 2 3-Hydroxyanthranilate + 4 Oxygen <=> Cinnavalininate + 2 Superoxide + 2 Hydrogen peroxide + 2 H+ (R02670, EC 1.11.1.6). Catalysed by catalase: C9I28_13810, C9I28_04245, C9I28_21475.
Indolepyruvate => Indole-3-acetaldehyde. Indolepyruvate <=> Indole-3-acetaldehyde + CO2 (R01974, EC 4.1.1.74). Catalysed by indolepyruvate decarboxylase: ipdC (C9I28_16430).
Indole-3-acetaldehyde => Indole-3-acetate. Indole-3-acetaldehyde + NAD+ + H2O <=> Indole-3-acetate + NADH + H+ (R02678, EC 1.2.1.3). Catalysed by aldehyde dehydrogenase (NAD+): C9I28_07570, C9I28_24425.
(Indol-3-yl)acetamide => Indole-3-acetate. (Indol-3-yl)acetamide + H2O <=> Indole-3-acetate + Ammonia (R03096, EC 3.5.1.4). Catalysed by amidase: C9I28_11145, C9I28_19605.
L-Formylkynurenine => Formylanthranilate. L-Formylkynurenine + H2O <=> Formylanthranilate + L-Alanine (R03936, EC 3.7.1.3). Catalysed by kynureninase: kynU.
L-Kynurenine => Anthranilate. L-Kynurenine + H2O <=> Anthranilate + L-Alanine (R00987, EC 3.7.1.3). Catalysed by kynureninase: kynU.
3-Hydroxykynurenamine => 4,8-Dihydroxyquinoline. 3-Hydroxykynurenamine + Oxygen <=> 4,8-Dihydroxyquinoline + Ammonia + Hydrogen peroxide (R04907, EC 1.4.3.4). Catalysed by monoamine oxidase: C9I28_25325.
2-Oxoadipate => Glutaryl-CoA. 2-Oxoadipate + CoA + NAD+ <=> Glutaryl-CoA + CO2 + NADH + H+ (R01933, EC 1.2.1.-). Catalysed by dihydrolipoyl dehydrogenase: C9I28_00745, lpdA (C9I28_21320), lpdA (C9I28_23520); 2-oxoglutarate dehydrogenase E2 component (dihydrolipoamide succinyltransferase): C9I28_21330.
Glutaryl-CoA => Crotonoyl-CoA. Glutaryl-CoA + Electron-transferring flavoprotein <=> Crotonoyl-CoA + Reduced electron-transferring flavoprotein + CO2 (R02488, EC 1.3.8.6). Catalysed by glutaryl-CoA dehydrogenase: C9I28_04515.
Acetoacetyl-CoA => Acetyl-CoA. 2 Acetyl-CoA <=> CoA + Acetoacetyl-CoA (R00238, EC 2.3.1.9). Catalysed by acetyl-CoA C-acetyltransferase: C9I28_15045, C9I28_01045, C9I28_25895, C9I28_24475, C9I28_02545.
5-Hydroxykynurenamine => 4,6-Dihydroxyquinoline. 5-Hydroxykynurenamine + H2O + Oxygen <=> 4,6-Dihydroxyquinoline + Ammonia + Hydrogen peroxide + H2O (R04908, EC 1.4.3.4). Catalysed by monoamine oxidase: C9I28_25325.
Serotonin => 5-Hydroxyindoleacetaldehyde. Serotonin + H2O + Oxygen <=> 5-Hydroxyindoleacetaldehyde + Ammonia + Hydrogen peroxide (R02908, EC 1.4.3.4). Catalysed by monoamine oxidase: C9I28_25325.
5-Hydroxyindoleacetaldehyde => 5-Hydroxyindoleacetate. 5-Hydroxyindoleacetaldehyde + NAD+ + H2O <=> 5-Hydroxyindoleacetate + H+ + NADH (R04903, EC 1.2.1.3). Catalysed by aldehyde dehydrogenase (NAD+): C9I28_07570, C9I28_24425.
Tryptamine => Indole-3-acetaldehyde. Tryptamine + H2O + Oxygen <=> Indole-3-acetaldehyde + Ammonia + Hydrogen peroxide (R02173, EC 1.4.3.4). Catalysed by monoamine oxidase: C9I28_25325.

Name of this pathway: Tryptophan metabolism - Pseudoduganella armeniaca
KEGG pathway masz00380
Class: Metabolism > Amino acid metabolism
